One subsystem of Tepidimonas_charontis (FreilichLab/Supplementary_methanogenesis), a genome-scale metabolic model of Tepidimonas charontis: 3 reactions and 1 gene.
The model file names no subsystems; reactions are grouped by the subsystem or pathway that their identifiers have in BiGG, VMH, KEGG or MetaCyc, so a group may be only a fragment of its pathway.

1. (S)-Tetrahydrocolumbamine:oxigen oxidoreductase, EC 1.3.3.8
   H+ + Isocorypalmine + 2 O2 <-> Columbamine + 2 H2O2  (cytosol_0)
   Genes: fig_6666666_941700_peg_4

2. tetrahydropalmatine:oxygen oxidoreductase, EC 1.3.3.8
   H+ + Tetrahydropalmatine + 2 O2 <-> Palmatine + 2 H2O2  (cytosol_0)
   Genes: fig_6666666_941700_peg_4

3. (S)-Tetrahydroberberine:oxigen oxidoreductase, EC 1.3.3.8
   H+ + (S)-Canadine + 2 O2 <-> Berberine + 2 H2O2  (cytosol_0)
   Genes: fig_6666666_941700_peg_4

Subsystem: Isoquinoline alkaloid biosynthesis